Fb,C3 with H2O

Organism: Rattus norvegicus
Cofactors: Water

Subunits:
Vitamin K-dependent protein C (Proc, UniProt P31394), EC 3.4.21.69. Protein C is a vitamin K-dependent serine protease that regulates blood coagulation by inactivating factors Va and VIIIa in the presence of calcium ions and phospholipids. Exerts a protective effect on the endothelial cell barrier function.
Complement C3 (C3, UniProt Q9QV58). C3 plays a central role in the activation of the complement system. Its processing by C3 convertase is the central reaction in both classical and alternative complement pathways. After activation C3b can bind covalently, via its reactive thioester, to cell surface carbohydrates or immune aggregates.

Regulation:
Fb,C3 with H2O activates (+) Complement C3